EMBL GEMs Dietzia maris DSM 43672: Fatty Acid Metabolism
Organism: Dietzia maris DSM 43672
10 reactions and 6 genes.
The model file names no subsystems; reactions are grouped by the subsystem or pathway that their identifiers have in BiGG, VMH, KEGG or MetaCyc, so a group may be only a fragment of its pathway.

1. Palmitoyl CoA desaturase  n C160CoA   n C161CoA, EC 1.14.19.1
   H+ + NADPH + O2 + Palmitoyl-CoA (n-C16:0CoA) -> 2 H2O + Hexadecenoyl-CoA (n-C16:1CoA) + NADP+  (cytosol)
   Genes: WP_061229248.1

2. FAO10
   ATP + 9 CoA + 7 FAD + 8 H2O + 8 NAD+ + Octadecenoate (n-C18:1) -> 9 Acetyl-CoA + AMP + 7 FADH2 + 8 H+ + 8 NADH + Diphosphate  (cytosol)
   Genes: WP_007627606.1 and WP_007632224.1 and WP_061229317.1 and WP_061915350.1

3. FAO11
   ATP + 8 CoA + 6 FAD + 7 H2O + Hexadecenoate (n-C16:1) + 7 NAD+ -> 8 Acetyl-CoA + AMP + 6 FADH2 + 7 H+ + 7 NADH + Diphosphate  (cytosol)
   Genes: WP_007627606.1 and WP_007632224.1 and WP_061229317.1 and WP_061915350.1

4. Fatty acid synthase  n C140, EC 2.3.1.85
   Dodecanoate (n-C12:0) + 3 H+ + Malonyl-CoA + 2 NADPH -> CO2 + CoA + H2O + 2 NADP+ + Tetradecanoate (n-C14:0)  (cytosol)
   Genes: WP_061914587.1

5. Fatty acid oxidation (tetradecanoate)
   ATP + 7 CoA + 6 FAD + 6 H2O + 6 NAD+ + Tetradecanoate (n-C14:0) -> 7 Acetyl-CoA + AMP + 6 FADH2 + 6 H+ + 6 NADH + Diphosphate  (cytosol)
   Genes: WP_007627606.1 and WP_007632224.1 and WP_061229317.1 and WP_061915350.1

6. PLIPA1E160, EC 3.1.1.32
   H2O + Phosphatidylethanolamine (dihexadecanoyl, n-C16:0) -> 2-Acyl-sn-glycero-3-phosphoethanolamine (n-C16:0) + H+ + Hexadecanoate (n-C16:0)  (cytosol)

7. Fatty acid oxidation (n-C16:0)
   ATP + 8 CoA + 7 FAD + 7 H2O + Hexadecanoate (n-C16:0) + 7 NAD+ -> 8 Acetyl-CoA + AMP + 7 FADH2 + 7 H+ + 7 NADH + Diphosphate  (cytosol)
   Genes: WP_007627606.1 and WP_007632224.1 and WP_061229317.1 and WP_061915350.1

8. PLIPA1E180, EC 3.1.1.32
   H2O + Phosphatidylethanolamine (dioctadecanoyl, n-C18:0) -> 2-Acyl-sn-glycero-3-phosphoethanolamine (n-C18:0) + H+ + Octadecanoate (n-C18:0)  (cytosol)

9. Fatty acid oxidation (octadecanoate)
   ATP + 9 CoA + 8 FAD + 8 H2O + 8 NAD+ + Octadecanoate (n-C18:0) -> 9 Acetyl-CoA + AMP + 8 FADH2 + 8 H+ + 8 NADH + Diphosphate  (cytosol)
   Genes: WP_007627606.1 and WP_007632224.1 and WP_061229317.1 and WP_061915350.1

10. FAS200
   3 H+ + Malonyl-CoA + 2 NADPH + Octadecanoate (n-C18:0) -> CO2 + CoA + H2O + 2 NADP+ + Arachidic acid  (cytosol)

Genes: WP_061229248.1, WP_007627606.1, WP_007632224.1, WP_061229317.1, WP_061915350.1, WP_061914587.1